# Phytohormone action > brassinosteroid > biosynthesis

Organism: Tripterygium wilfordii
Source: MapMan bin assignment (PLAZA 5.0)

Phytohormone action > brassinosteroid > biosynthesis > steroid 22-alpha-hydroxylase (DWF4) (2):
TWI09G1117 TWI73G0215

Phytohormone action > brassinosteroid > biosynthesis > steroid 3-dehydrogenase (CPD) (2):
TWI09G1590, TWI73G1188

Phytohormone action > brassinosteroid > biosynthesis > steroid 5-alpha-reductase (DET2) (1):
TWI53G2038

Phytohormone action > brassinosteroid > biosynthesis > 3-epi-6-deoxocathasterone 23-monooxygenase (2):
TWI31G1495 TWI53G2153

Phytohormone action > brassinosteroid > biosynthesis > 6-deoxocastasterone 6-oxidase (BR6OX) (3):
TWI31G1316, TWI32G0979, TWI60G0450

Identifier: 11.3.1
Parent bin: Phytohormone action > brassinosteroid
Child terms with annotated genes: Phytohormone action > brassinosteroid > biosynthesis > steroid 22-alpha-hydroxylase (DWF4) (2); Phytohormone action > brassinosteroid > biosynthesis > steroid 3-dehydrogenase (CPD) (2); Phytohormone action > brassinosteroid > biosynthesis > steroid 5-alpha-reductase (DET2) (1); Phytohormone action > brassinosteroid > biosynthesis > 3-epi-6-deoxocathasterone 23-monooxygenase (2); Phytohormone action > brassinosteroid > biosynthesis > 6-deoxocastasterone 6-oxidase (BR6OX) (3)
